WNT7B
Organism: Macaca mulatta

Receptors in cell-cell communication lists:
ADGRA2: listed by ConnectomeDB2025; inferred from the human pair; PMID 28289266, 30304675
FZD1: listed by ConnectomeDB2025; inferred from the human pair; PMID 15923619, 28733458
FZD10: listed by ConnectomeDB2025; inferred from the human pair; PMID 15923619, 29844390
FZD2: listed by ConnectomeDB2025; inferred from the human pair; PMID 28733458
FZD4: listed by ConnectomeDB2025; inferred from the human pair; PMID 28733458
FZD5: listed by ConnectomeDB2025; inferred from the human pair; PMID 27869803, 28733458
FZD7: listed by ConnectomeDB2025; inferred from the human pair; PMID 29898920
FZD8: listed by ConnectomeDB2025; inferred from the human pair; PMID 28733458
LRP5: listed by ConnectomeDB2025; inferred from the human pair; PMID 15923619, 33545636
LRP6: listed by ConnectomeDB2025; inferred from the human pair; PMID 20713706, 33545636
RECK: listed by ConnectomeDB2025; inferred from the human pair; PMID 30304675